NAD biosynthesis in Aquabacterium olei NBRC 110486

Genome GCF_003100395.1 (Betaproteobacteria); 7 of 9 orthologous groups present.

- NadB, Aspartate oxidase (COG0029; EC 1.4.3.16): DEH84_RS10580 (WP_109036819.1, 545 aa)
- NadA, Quinolinate synthase (COG0379; EC 2.5.1.72): DEH84_RS10565 (WP_109036816.1, 373 aa)
- NadC, Nicotinate-nucleotide pyrophosphorylase (COG0157; EC 2.4.2.19): DEH84_RS05190 (WP_109035389.1, 282 aa), DEH84_RS10570 (WP_109036817.1, 302 aa)
- NadD, Nicotinate mononucleotide adenylyltransferase (COG1057; EC 2.7.7.18): DEH84_RS04995 (WP_109035322.1, 201 aa)
- NadE, NAD+ synthase (COG0171; EC 6.3.1.5): DEH84_RS11505 (WP_109036980.1, 569 aa)
- PncC, Nicotinamide mononucleotide deamidase (COG1546; EC 3.5.1.42): DEH84_RS17035 (WP_109038054.1, 163 aa)
- NadR3, Ribosylnicotinamide kinase (COG3172; EC 2.7.1.22): DEH84_RS09755 (WP_109036688.1, 213 aa)
Not found in this genome: PncB (COG1488), NadR (COG1056)
